Exchange and demand reactions in Sodalis praecaptivus HS1
Subsystem of EMBL GEMs Sodalis praecaptivus HS1, a genome-scale metabolic model of Sodalis praecaptivus HS1. It holds 303 reactions.

Boundary reactions, extracellular space, both ways: (R)-Propane-1,2-diol; (S)-Propane-1,2-diol; D-Glucose; H2O; 2',3'-Cyclic AMP; 2',3'-Cyclic CMP; 2',3'-Cyclic GMP; 2',3'-Cyclic UMP; Meso-2,6-Diaminoheptanedioate; H+; 2-Phosphoglycolate; 3,4-Dihydroxyphenylacetaldehyde; L-Leucine; 3'-AMP; 3'-cmp; 3'-GMP; 3 Hydroxyphenylacetic acid; 3-Hydroxypropanoate; L-alanine-D-glutamate-meso-2,6-diaminoheptanedioate; 3'-UMP; 4-Hydroxyphenylacetaldehyde; L-Alanine; Chloride; L-alanine-D-glutamate-meso-2,6-diaminoheptanedioate-D-alanine; 5-Dehydro-D-gluconate; 5-Methylthio-D-ribose; L-Arabinose; 4-Aminobutanoate; Acetoacetate; Acetaldehyde; N-Acetyl-D-galactosamine 1-phosphate; N-Acetyl-D-galactosamine; N-Acetyl-D-glucosamine 1-phosphate; N-Acetyl-D-glucosamine; Acetate; Choline; N-Acetyl-D-mannosamine; N-Acetylmuramate; N-Acetylneuraminate; 4-Amino-4-deoxy-L-arabinose modified core oligosaccharide lipid A; Phosphate; O-Acetyl-L-serine; Adenosine; Inosine; Ammonium; Adenine; Agmatine; 2-Oxoglutarate; L-Malate; D-Alanyl-D-alanine; L-Asparagine; L-Cysteine; D-Alanine; L-Glutamine; Glycine; L-Serine; L-Threonine; L-Arginine; Allantoin; AMP; Cys-Gly; Maltose; N-Acetyl-D-glucosamine(anhydrous)N-Acetylmuramic acid; D Arabinose; Fe3+; L-Lysine; Ornithine; L-Aspartate; L-Phenylalanine; Arsenite; Arsenate; Potassium; L-Proline; Beta-Alanine; Cellobiose; Methanol; Butanesulfonate; Butanesulfonate; Butyrate (n-C4:0); Calcium; 1,5-Diaminopentane; Choline sulfate; N,N'-diacetylchitobiose; Citrate; Magnesium; Mn2+; Co2+; Zinc; Succinate; Formate; Cold adapted KDO(2)-lipid (A); CMP; CO2; Core oligosaccharide lipid A; Core oligosaccharide lipid A diphosphate; L-Carnitine; Cytosine; Cu2+; Cu+; Hydrogen cyanide; Cyanate; O2; D-Cysteine; L-Glutamate; Cytidine; Deoxyadenosine; Deoxyinosine; DAMP; Decanoate (n-C10:0); DCMP; Deoxycytidine; 2-Dehydro-3-deoxy-D-gluconate; DGMP; Deoxyguanosine; Dihydroxyacetone; DIMP; D-Lactate; Dimethyl sulfide; Dimethyl sulfoxide; Dopamine; Deoxyribose; D-Serine; DTMP; DUMP; Deoxyuridine; 1-deoxy-D-xylulose; (enterobacterial common antigen)x4 core oligosaccharide lipid A; Phosphoethanolamine KDO(2)-lipid (A); D-Galacturonate; Hexadecanoate (n-C16:0); Ethanolamine; Ethanesulfonate; Ethanesulfonate; Ethanol; H2; D-Fructose 6-phosphate; Formaldehyde; Fe2+; Enterochelin; Fe-enterobactin; Ferrioxamine-B-fe; Ferrioxamine-B; D-Fructose; D-Fructuronate; L-Fucose; Fumarate; D-Glucose 1-phosphate; Sn-Glycero-3-phosphocholine; Sn-Glycero-3-phosphoethanolamine; Glycerophosphoglycerol.

Boundary reactions, extracellular space, both ways: Sn-Glycero-3-phospho-1-inositol; Glycerophosphoserine; D-Glucose 6-phosphate; Alpha-D-Galactose 1-phosphate; D-Galactose; Beta D-Galactose; D-Galactonate; D-Galactarate; Galactitol; D-Glucosamine 6-phosphate; D-Glucosamine; GDP; Reduced glutathione; D-Gluconate; D Gluconate; D-Glucarate; D-Glucuronate 1-phosphate; D-Glucuronate; Glycerol 3-phosphate; D-Glyceraldehyde; Glycine betaine; Glycerol 2-phosphate; (R)-Glycerate; Glycolate; Glycerol; GMP; Guanosine; Hydrogen peroxide; GTP; Guanine; Hydrogen sulfide; 3-hydroxycinnamic acid; Hexanesulfonate; L-Histidine; L-Homoserine; 4-Hydroxyphenylacetate; 3-(3-hydroxy-phenyl)propionate; Hypoxanthine; Hexanoate (n-C6:0); Taurine; Isocitrate; L-Idonate; L-Isoleucine; IMP; Indole; Myo-Inositol; Isethionic acid; Isethionate; KDO(2)-lipid IV(A); Lactose; L-alanine-D-glutamate; L-alanine-L-glutamate; KDO(2)-lipid (A); Hepta-acylated core oligosaccharide lipid A (E. coli); Hepta-acylated KDO(2)-lipid (A); Lipoate; L-Lactate; L-Lyxose; D-Malate; Maltoheptaose; D-Mannose 6-phosphate; D-Mannose; 2(alpha-D-Mannosyl)-D-glycerate; Melibiose; L-Methionine; L-Methionine Sulfoxide; L-methionine-R-sulfoxide; L methionine R oxide; D-Mannitol; Molybdate; Methanesulfonate; Nitrous oxide; Nicotinate; NMN; Nitrite; UMP; N Ribosylnicotinamide C11H15N2O5; Nitrate; Nitric oxide; Uridine; Oxaloacetate; Octanoate (n-C8:0); Orotate; Phenylacetaldehyde; Phenylacetic acid; Phenethylamine; (R)-Pantothenate; Propanal; Propionate (n-C3:0); Phenylpropanoate; Phosphonate; L-Prolinylglycine; O-Phospho-L-serine; Putrescine; Pyridoxamine; Pyridoxine; Pyridoxal; Pyruvate; Quinate; UDPglucose; Sulfate; Urate; L-Tryptophan; L-Tyrosine; L-Valine; Alpha-D-Ribose 5-phosphate; Raffinose; Spermidine; Thiocyanate; UDPgalactose; Urea; D-Ribose; L-Rhamnose; Salmochelin-S4-Fe-III; Salmochelin-S4; D-Sorbitol; Shikimate; Sulfite; Sulfur; Sucrose; Sulfoacetate; Sulfoacetate; D-tartrate; L-tartrate; Tetrathionate; Thiamin; Thymidine; Thymine; L-Threonine O-3-phosphate; Trimethylamine; Trimethylamine N-oxide; Trehalose; Thiosulfate; Tyramine; Phosphotyrosine; UDP-N-acetyl-D-glucosamine; UDP-N-acetyl-D-galactosamine; UDP-D-glucuronate; Uracil; Xanthine; Xanthosine 5'-phosphate; Xanthosine; D-Xylose; L-Xylulose.

Boundary reactions, cytosol, leaves the system: 2-Octaprenyl-6-hydroxyphenol; P-Cresol; 4-Hydroxy-benzyl alcohol; 5'-deoxyribose; Bis-molybdopterin guanine dinucleotide; Heme O; 4-hydroxy-5-methyl-3(2H)-furanone; Lipoate (protein bound); Siroheme.